phospholipid remodeling (phosphatidate, yeast)

Organism: Zea mays NC350
Source: MaizeGDB_E2P2_NC350 E2P2 pathway table (computationally predicted pathway/genome database)

Reactions in order:
1. 1-oleoyl-sn-glycerol 3-phosphate + oleoyl-CoA => bisoleoyl phosphatidate + coenzyme A (EC 2.3.1.51; RXN-15043)
   enzyme: 1-acylglycerol-3-phosphate O-acyltransferase, encoded by Zm00036ab106090, Zm00036ab118140, Zm00036ab155360, Zm00036ab170930, Zm00036ab226350, Zm00036ab301070
   follows step 2
2. bisoleoyl phosphatidate + H2O => 1-oleoyl-sn-glycerol 3-phosphate + oleate + H+ (EC 3.1.1.4; RXN-15068)
   enzyme: phospholipase A2, encoded by Zm00036ab011550, Zm00036ab011930, Zm00036ab019600, Zm00036ab025640, Zm00036ab032450, Zm00036ab039160, Zm00036ab039170, Zm00036ab039180, Zm00036ab052550, Zm00036ab052560, Zm00036ab056320, Zm00036ab061700, Zm00036ab099400, Zm00036ab099420, Zm00036ab103930, Zm00036ab113910, Zm00036ab118010, Zm00036ab118060, Zm00036ab123380, Zm00036ab139850, Zm00036ab144440, Zm00036ab148770, Zm00036ab150490, Zm00036ab171610, Zm00036ab191790, Zm00036ab196230, Zm00036ab203100, Zm00036ab205550, Zm00036ab222080, Zm00036ab224130, Zm00036ab230180, Zm00036ab298400, Zm00036ab309180, Zm00036ab323630

Genes (40): Zm00036ab106090, Zm00036ab118140, Zm00036ab155360, Zm00036ab170930, Zm00036ab226350, Zm00036ab301070, Zm00036ab011550, Zm00036ab011930, Zm00036ab019600, Zm00036ab025640, Zm00036ab032450, Zm00036ab039160, Zm00036ab039170, Zm00036ab039180, Zm00036ab052550, Zm00036ab052560, Zm00036ab056320, Zm00036ab061700, Zm00036ab099400, Zm00036ab099420, Zm00036ab103930, Zm00036ab113910, Zm00036ab118010, Zm00036ab118060, Zm00036ab123380, Zm00036ab139850, Zm00036ab144440, Zm00036ab148770, Zm00036ab150490, Zm00036ab171610, Zm00036ab191790, Zm00036ab196230, Zm00036ab203100, Zm00036ab205550, Zm00036ab222080, Zm00036ab224130, Zm00036ab230180, Zm00036ab298400, Zm00036ab309180, Zm00036ab323630

Identifier: PWY-7417
Pathway class: Phospholipid Biosynthesis
Linked pathways: bisoleoyl phosphatidate -> superpathway phosphatidate biosynthesis (yeast) -> diacylglycerol and triacylglycerol biosynthesis
Evidence in the reference record: experimental
References: PMID 22345606, 14321173, 31173, 14413818, 17726007, 16339082, 20332534, 22090344, 19608739, 7871882, 16135509, 16267052, 20016004, 8408076, 1767529

Summary (from the reference record of this pathway):
The homeostasis of glycerophospholipids constitutes an indispensable element for buildup, maintenance and component dynamics of cell membranes in all organisms. The many different phospholipid molecular species found in yeast basically vary in their composition of fatty acids esterified to the sn-1 and sn-2 position of a phosphorylated glycerol and a head group which can either be a choline, ethanolamine, L-serine, myo-inositol or the one phospholipid without a head group, i.e. phosphatidate (for example 1-18:1-2-18:1-phosphatidylethanolamine) [PMID 14321173, 22345606]. After the de novo synthesis of phospholipids in the Kennedy pathway (see diacylglycerol and triacylglycerol biosynthesis, phosphatidylcholine biosynthesis I) glycerophospholipids can be degraded (see triacylglycerol degradation, phospholipids degradation) and remodeled (this pathway; see also phospholipid remodeling (phosphatidylethanolamine) and phospholipid remodeling (phosphatidate, yeast)). The latter has been proposed by William E.M. Lands [PMID 14413818] who describes in the eponymous 'Lands cycle' a de-acylation-re-acylation process of phospholipids typically characterized by saturated acyl chains at the sn-1 and unsaturated acyl chains at the sn-2 position [PMID 7871882].

This remodeling process starts with the de-acylation at the sn-2 position of phospholipids catalyzed by phospholipases (e.g. phospholipase A2) generating the corresponding lyso-phospholipids. The resulting lyso-phospholipids represent the substrates for acyl-CoA dependent lyso-phospholipid acyltransferases or phospholipid transacylases which can re-acylate the sn-2 position. Generally, the Lands cycle constitutes an exchange of fatty acids at the sn-2 position which is an substantial factor in the maintenance of the homeostasis of phospholipids [PMID 17010666]. This de- and re-acylation process translates into many physiological functions, for example increasing membrane fluidity through a higher percentage of unsaturated acyl chains, re-esterification of exogenous lyso-phospholipids [PMID 17726007], buffering excess toxic fatty acids [PMID 22090344, 19608739] and maintenance of the intrinsic membrane curvature necessary to preserve membrane integrity [PMID 16339082, 31173].

Phosphatidate (PA) is a central metabolite for the biosynthesis of major phospholipids such as phosphatidylcholine (PC), phosphatidylethanolamine (PE), phosphatidylserine (PS) and phosphatidylinositol (PI) because they are synthesized through the metabolization of PA via the CDP-diacylglycerol pathway (see CDP-diacylglycerol biosynthesis I) [PMID 20332534]. It is not unexpected therefore that many of the lyso-phospholipid acyltransferases accept lyso-phosphatidate, e.g. 1-oleoyl-sn-glycerol 3-phosphate as substrate and re-esterify it to the corresponding phosphatidate molecular species, e.g. bisoleoyl phosphatidate with varying efficiency. Besides the triacylglycerol lipases TGL4p [PMID 16135509, 16267052, 20332534] and TGL5p [PMID 16135509, 20016004] which also demonstrated oleoyl-CoA:lysophosphatidate acyltransferase (LPAT) activity the major LPATs in Saccharomyces cerevisiae are SLC1p [PMID 8408076, 1767529] and LOA1p [PMID 22090344] which have both a dual location at the endoplasmatic reticulum and lipid droplets in the yeast cell. The reverse reaction, i.e. deacylation of phosphatidate by a phospholipase A2 activity as shown for TGL4p is possible but remains to be shown.
